Lipid metabolism > glycerolipid biosynthesis > phosphatidylethanolamine > CDP-ethanolamine pathway > CTP:phosphorylethanolamine cytidylyltransferase
Brachypodium distachyon, MapMan bin assignment (PLAZA 5.0)

Identifier: 5.2.4.1.3
Parent bin: Lipid metabolism > glycerolipid biosynthesis > phosphatidylethanolamine > CDP-ethanolamine pathway

Genes assigned to this bin (4):
LOC100824135, LOC100829470, LOC100842358, LOC100834656
